Glutathione metabolism in Phytopseudomonas straminea

Class: Sulfur metabolism. Proteins placed by automatic annotation (unreviewed entries).

Member: gamma-glutamyltransferase (EC 2.3.2.2); glutathione gamma-glutamate hydrolase (EC 3.4.19.13). Genes: SAMN05216372_110110 (A0A1I1YC37)
  an N-terminal (5-L-glutamyl)-[peptide] + an alpha-amino acid = 5-L-glutamyl amino acid + an N-terminal L-alpha-aminoacyl-[peptide] [RHEA:23904]
  glutathione + H2O = L-cysteinylglycine + L-glutamate [RHEA:28807]
  an S-substituted glutathione + H2O = an S-substituted L-cysteinylglycine + L-glutamate [RHEA:59468]
Member: glutathione gamma-glutamate hydrolase (EC 3.4.19.13); gamma-glutamyltransferase (EC 2.3.2.2). Genes: SAMN05216372_101652 (A0A1I1S9N4)
  an S-substituted glutathione + H2O = an S-substituted L-cysteinylglycine + L-glutamate [RHEA:59468]
  glutathione + H2O = L-cysteinylglycine + L-glutamate [RHEA:28807]
  an N-terminal (5-L-glutamyl)-[peptide] + an alpha-amino acid = 5-L-glutamyl amino acid + an N-terminal L-alpha-aminoacyl-[peptide] [RHEA:23904]
